AGORA2 uncultured Anaerotruncus sp ERR1022410: Fatty acid synthesis
Organism: uncultured Anaerotruncus sp ERR1022410
76 reactions and 25 genes.

1. 12-methyl-3-hydroxy-tetra-decanoyl-ACP hydro-lyase, EC 4.2.1.59
   12-methyl-3-hydroxy-tetra-decanoyl-ACP → 12-methyl-trans-tetra-dec-2-enoyl-ACP + H2O  (cytosol)
   Genes: uncultured_Anaerotruncus_sp_ERR1022410.RAST.CDS.2676 or uncultured_Anaerotruncus_sp_ERR1022410.RAST.CDS.5120 or uncultured_Anaerotruncus_sp_ERR1022410.RAST.CDS.5179

2. 12-methyl-trans-tetra-dec-2-enoyl-ACPNAD+ oxidoreductase (A-specific), EC 1.3.1.9
   12-methyl-trans-tetra-dec-2-enoyl-ACP + H+ + NADH → 12-methyl-tetra-decanoyl-ACP + NAD+  (cytosol)
   Genes: uncultured_Anaerotruncus_sp_ERR1022410.RAST.CDS.252

3. 13-methyl-3-hydroxy-tetra-decanoyl-ACP hydro-lyase, EC 4.2.1.59
   13-methyl-3-hydroxy-tetra-decanoyl-ACP → 13-methyl-trans-tetra-dec-2-enoyl-ACP + H2O  (cytosol)
   Genes: uncultured_Anaerotruncus_sp_ERR1022410.RAST.CDS.5120 or uncultured_Anaerotruncus_sp_ERR1022410.RAST.CDS.5179 or uncultured_Anaerotruncus_sp_ERR1022410.RAST.CDS.2676

4. 13-methyl-trans-tetra-dec-2-enoyl-ACPNAD+ oxidoreductase (A-specific), EC 1.3.1.9
   13-methyl-trans-tetra-dec-2-enoyl-ACP + H+ + NADH → 13-methyl-tetra-decanoyl-ACP + NAD+  (cytosol)
   Genes: uncultured_Anaerotruncus_sp_ERR1022410.RAST.CDS.252

5. 3-hydroxyacyl-[acyl-carrier-protein] dehydratase (n-C14:1), EC 4.2.1.59
   (R)-3-hydroxy-cis-myristol-7-eoyl-[acyl-carrier protein] → H2O + trans-3-cis-7-myristoleoyl-[acyl-carrier protein]  (cytosol)
   Genes: uncultured_Anaerotruncus_sp_ERR1022410.RAST.CDS.5120 or uncultured_Anaerotruncus_sp_ERR1022410.RAST.CDS.5179 or uncultured_Anaerotruncus_sp_ERR1022410.RAST.CDS.2676

6. 3-hydroxyacyl-[acyl-carrier-protein] dehydratase (n-C18:1), EC 4.2.1.59
   (R)-3-hydroxy-cis-vacc-11-enoyl-[acyl-carrier protein] → H2O + trans-3-cis-11-vacceoyl-[acyl-carrier protein]  (cytosol)
   Genes: uncultured_Anaerotruncus_sp_ERR1022410.RAST.CDS.2676 or uncultured_Anaerotruncus_sp_ERR1022410.RAST.CDS.5120 or uncultured_Anaerotruncus_sp_ERR1022410.RAST.CDS.5179

7. 6-methyl-3-hydroxy-octanoyl-ACP hydro-lyase, EC 4.2.1.59
   6-methyl-3-hydroxy-octanoyl-ACP → 6-methyl-trans-oct-2-enoyl-ACP + H2O  (cytosol)
   Genes: uncultured_Anaerotruncus_sp_ERR1022410.RAST.CDS.2676 or uncultured_Anaerotruncus_sp_ERR1022410.RAST.CDS.5179 or uncultured_Anaerotruncus_sp_ERR1022410.RAST.CDS.5120

8. 6-methyl-trans-oct-2-enoyl-ACPNAD+ oxidoreductase (A-specific), EC 1.3.1.9
   6-methyl-trans-oct-2-enoyl-ACP + H+ + NADH → 6-methyl-octanoyl-ACP + NAD+  (cytosol)
   Genes: uncultured_Anaerotruncus_sp_ERR1022410.RAST.CDS.252

9. 7-methyl-3-hydroxy-octanoyl-ACP hydro-lyase, EC 4.2.1.59
   7-methyl-3-hydroxy-octanoyl-ACP → 7-methyl-trans-oct-2-enoyl-ACP + H2O  (cytosol)
   Genes: uncultured_Anaerotruncus_sp_ERR1022410.RAST.CDS.2676 or uncultured_Anaerotruncus_sp_ERR1022410.RAST.CDS.5179 or uncultured_Anaerotruncus_sp_ERR1022410.RAST.CDS.5120

10. 7-methyl-trans-oct-2-enoyl-ACPNAD+ oxidoreductase (A-specific), EC 1.3.1.9
   7-methyl-trans-oct-2-enoyl-ACP + H+ + NADH → 7-methyl-octanoyl-ACP + NAD+  (cytosol)
   Genes: uncultured_Anaerotruncus_sp_ERR1022410.RAST.CDS.252

11. 9-methyl-3-hydroxy-decanoyl-ACP hydro-lyase, EC 4.2.1.59
   9-methyl-3-hydroxy-decanoyl-ACP → 9-methyl-trans-dec-2-enoyl-ACP + H2O  (cytosol)
   Genes: uncultured_Anaerotruncus_sp_ERR1022410.RAST.CDS.5120 or uncultured_Anaerotruncus_sp_ERR1022410.RAST.CDS.5179 or uncultured_Anaerotruncus_sp_ERR1022410.RAST.CDS.2676

12. 9-methyl-trans-dec-2-enoyl-ACPNAD+ oxidoreductase (A-specific), EC 1.3.1.9
   9-methyl-trans-dec-2-enoyl-ACP + H+ + NADH → 9-methyl-decanoyl-ACP + NAD+  (cytosol)
   Genes: uncultured_Anaerotruncus_sp_ERR1022410.RAST.CDS.252

13. acyl-CoA dehydrogenase (hexanoyl-CoA), EC 1.3.99.3
   FAD + Hexanoyl-CoA (n-C6:0CoA) ⇌ FADH2 + trans-Hex-2-enoyl-CoA  (cytosol)
   Genes: uncultured_Anaerotruncus_sp_ERR1022410.RAST.CDS.3776

14. acyl-CoA dehydrogenase (octanoyl-CoA), EC 1.3.3.6, 1.3.8.7, 1.3.8.8
   FAD + Octanoyl-CoA (n-C8:0CoA) ⇌ FADH2 + trans-Oct-2-enoyl-CoA  (cytosol)
   Genes: uncultured_Anaerotruncus_sp_ERR1022410.RAST.CDS.3776

15. acyl-CoA dehydrogenase (decanoyl-CoA), EC 1.3.99.3
   Decanoyl-CoA (n-C10:0CoA) + FAD ⇌ trans-Dec-2-enoyl-CoA + FADH2  (cytosol)
   Genes: uncultured_Anaerotruncus_sp_ERR1022410.RAST.CDS.3776

16. acyl-CoA dehydrogenase (dodecanoyl-CoA), EC 1.3.3.6, 1.3.8.7, 1.3.8.8
   Dodecanoyl-CoA (n-C12:0CoA) + FAD ⇌ trans-Dodec-2-enoyl-CoA + FADH2  (cytosol)
   Genes: uncultured_Anaerotruncus_sp_ERR1022410.RAST.CDS.3776

17. enoyl-[acyl-carrier-protein] reductase (NADH) (n-C10:0), EC 1.3.1.9
   H+ + NADH + trans-Dec-2-enoyl-[acyl-carrier protein] → Decanoyl-ACP (n-C10:0ACP) + NAD+  (cytosol)
   Genes: uncultured_Anaerotruncus_sp_ERR1022410.RAST.CDS.252 or uncultured_Anaerotruncus_sp_ERR1022410.RAST.CDS.7544

18. 3-oxoacyl-[acyl-carrier-protein] synthase (n-C12:0), EC 2.3.1.41
   Decanoyl-ACP (n-C10:0ACP) + H+ + Malonyl-[acyl-carrier protein] → 3-Oxododecanoyl-[acyl-carrier protein] + acyl carrier protein + CO2  (cytosol)
   Genes: uncultured_Anaerotruncus_sp_ERR1022410.RAST.CDS.1515 or (uncultured_Anaerotruncus_sp_ERR1022410.RAST.CDS.1507 or uncultured_Anaerotruncus_sp_ERR1022410.RAST.CDS.1509 or uncultured_Anaerotruncus_sp_ERR1022410.RAST.CDS.5118 or uncultured_Anaerotruncus_sp_ERR1022410.RAST.CDS.4885)

19. 3-oxoacyl-[acyl-carrier-protein] reductase (n-C12:0), EC 1.1.1.100
   3-Oxododecanoyl-[acyl-carrier protein] + H+ + NADPH ⇌ (R)-3-Hydroxydodecanoyl-[acyl-carrier protein] + NADP+  (cytosol)
   Genes: uncultured_Anaerotruncus_sp_ERR1022410.RAST.CDS.5117 or uncultured_Anaerotruncus_sp_ERR1022410.RAST.CDS.312 or uncultured_Anaerotruncus_sp_ERR1022410.RAST.CDS.5759

20. 3-hydroxyacyl-[acyl-carrier-protein] dehydratase (n-C12:0), EC 4.2.1.59
   (R)-3-Hydroxydodecanoyl-[acyl-carrier protein] → H2O + trans-Dodec-2-enoyl-[acyl-carrier protein]  (cytosol)
   Genes: uncultured_Anaerotruncus_sp_ERR1022410.RAST.CDS.2676 or uncultured_Anaerotruncus_sp_ERR1022410.RAST.CDS.5179 or uncultured_Anaerotruncus_sp_ERR1022410.RAST.CDS.5120

21. enoyl-[acyl-carrier-protein] reductase (NADH) (n-C12:0), EC 1.3.1.9
   H+ + NADH + trans-Dodec-2-enoyl-[acyl-carrier protein] → Dodecanoyl-ACP (n-C12:0ACP) + NAD+  (cytosol)
   Genes: uncultured_Anaerotruncus_sp_ERR1022410.RAST.CDS.252 or uncultured_Anaerotruncus_sp_ERR1022410.RAST.CDS.7544

22. 3-oxoacyl-[acyl-carrier-protein] synthase (n-C14:0), EC 2.3.1.41
   Dodecanoyl-ACP (n-C12:0ACP) + H+ + Malonyl-[acyl-carrier protein] → 3-Oxotetradecanoyl-[acyl-carrier protein] + acyl carrier protein + CO2  (cytosol)
   Genes: uncultured_Anaerotruncus_sp_ERR1022410.RAST.CDS.1515 or (uncultured_Anaerotruncus_sp_ERR1022410.RAST.CDS.4885 or uncultured_Anaerotruncus_sp_ERR1022410.RAST.CDS.5118 or uncultured_Anaerotruncus_sp_ERR1022410.RAST.CDS.1509 or uncultured_Anaerotruncus_sp_ERR1022410.RAST.CDS.1507)

23. 3-oxoacyl-[acyl-carrier-protein] reductase (n-C14:0), EC 1.1.1.100
   3-Oxotetradecanoyl-[acyl-carrier protein] + H+ + NADPH ⇌ (R)-3-Hydroxytetradecanoyl-[acyl-carrier protein] + NADP+  (cytosol)
   Genes: uncultured_Anaerotruncus_sp_ERR1022410.RAST.CDS.5759 or uncultured_Anaerotruncus_sp_ERR1022410.RAST.CDS.312 or uncultured_Anaerotruncus_sp_ERR1022410.RAST.CDS.5117

24. 3-hydroxyacyl-[acyl-carrier-protein] dehydratase (n-C14:0), EC 4.2.1.59
   (R)-3-Hydroxytetradecanoyl-[acyl-carrier protein] → H2O + trans-Tetradec-2-enoyl-[acyl-carrier protein]  (cytosol)
   Genes: uncultured_Anaerotruncus_sp_ERR1022410.RAST.CDS.2676 or uncultured_Anaerotruncus_sp_ERR1022410.RAST.CDS.5120 or uncultured_Anaerotruncus_sp_ERR1022410.RAST.CDS.5179

25. enoyl-[acyl-carrier-protein] reductase (NADH) (n-C14:0), EC 1.3.1.9
   H+ + NADH + trans-Tetradec-2-enoyl-[acyl-carrier protein] → Myristoyl-ACP (n-C14:0ACP) + NAD+  (cytosol)
   Genes: uncultured_Anaerotruncus_sp_ERR1022410.RAST.CDS.252 or uncultured_Anaerotruncus_sp_ERR1022410.RAST.CDS.7544

26. 3-oxoacyl-[acyl-carrier-protein] synthase (n-C16:0), EC 2.3.1.41
   H+ + Malonyl-[acyl-carrier protein] + Myristoyl-ACP (n-C14:0ACP) → 3-Oxohexadecanoyl-[acyl-carrier protein] + acyl carrier protein + CO2  (cytosol)
   Genes: uncultured_Anaerotruncus_sp_ERR1022410.RAST.CDS.1515 or (uncultured_Anaerotruncus_sp_ERR1022410.RAST.CDS.5118 or uncultured_Anaerotruncus_sp_ERR1022410.RAST.CDS.1507 or uncultured_Anaerotruncus_sp_ERR1022410.RAST.CDS.1509 or uncultured_Anaerotruncus_sp_ERR1022410.RAST.CDS.4885)

27. 3-oxoacyl-[acyl-carrier-protein] reductase (n-C16:0), EC 1.1.1.100
   3-Oxohexadecanoyl-[acyl-carrier protein] + H+ + NADPH ⇌ R-3-hydroxypalmitoyl-[acyl-carrier protein] + NADP+  (cytosol)
   Genes: uncultured_Anaerotruncus_sp_ERR1022410.RAST.CDS.312 or uncultured_Anaerotruncus_sp_ERR1022410.RAST.CDS.5117 or uncultured_Anaerotruncus_sp_ERR1022410.RAST.CDS.5759

28. acyl-[acyl-carrier-protein] synthetase  (n-C14:1), EC 6.2.1.20
   acyl carrier protein + ATP + tetradecenoate (n-C14:1) → AMP + Diphosphate + cis-tetradec-7-enoyl-[acyl-carrier protein] (n-C14:1)  (cytosol)
   Genes: uncultured_Anaerotruncus_sp_ERR1022410.RAST.CDS.1514 or uncultured_Anaerotruncus_sp_ERR1022410.RAST.CDS.6136 or uncultured_Anaerotruncus_sp_ERR1022410.RAST.CDS.1508 or uncultured_Anaerotruncus_sp_ERR1022410.RAST.CDS.4884

29. acyl-[acyl-carrier-protein] synthetase  (n-C16:1)
   acyl carrier protein + ATP + Hexadecenoate (n-C16:1) → AMP + cis-hexadec-9-enoyl-[acyl-carrier protein] (n-C16:1) + Diphosphate  (cytosol)
   Genes: uncultured_Anaerotruncus_sp_ERR1022410.RAST.CDS.1514 or uncultured_Anaerotruncus_sp_ERR1022410.RAST.CDS.6136 or uncultured_Anaerotruncus_sp_ERR1022410.RAST.CDS.1508 or uncultured_Anaerotruncus_sp_ERR1022410.RAST.CDS.4884

30. acyl-[acyl-carrier-protein] synthetase  (n-C12:0), EC 6.2.1.20
   acyl carrier protein + ATP + laurate → AMP + Dodecanoyl-ACP (n-C12:0ACP) + Diphosphate  (cytosol)
   Genes: uncultured_Anaerotruncus_sp_ERR1022410.RAST.CDS.4884 or uncultured_Anaerotruncus_sp_ERR1022410.RAST.CDS.1508 or uncultured_Anaerotruncus_sp_ERR1022410.RAST.CDS.1514 or uncultured_Anaerotruncus_sp_ERR1022410.RAST.CDS.6136

31. acyl-[acyl-carrier-protein] synthetase  (n-C10:0), EC 6.2.1.20
   acyl carrier protein + ATP + Decanoate (n-C10:0) → AMP + Decanoyl-ACP (n-C10:0ACP) + Diphosphate  (cytosol)
   Genes: uncultured_Anaerotruncus_sp_ERR1022410.RAST.CDS.4884 or uncultured_Anaerotruncus_sp_ERR1022410.RAST.CDS.1508 or uncultured_Anaerotruncus_sp_ERR1022410.RAST.CDS.6136 or uncultured_Anaerotruncus_sp_ERR1022410.RAST.CDS.1514

32. 10-methyl-trans-undec-2-enoyl-ACPNAD+ oxidoreductase (A-specific), EC 1.3.1.9
   10-methyl-trans-undec-2-enoyl-ACP + H+ + NADH → 10-methyl-undecanoyl-ACP + NAD+  (cytosol)
   Genes: uncultured_Anaerotruncus_sp_ERR1022410.RAST.CDS.252

33. 10-methyl-trans-dodec-2-enoyl-ACPNAD+ oxidoreductase (A-specific), EC 1.3.1.9
   10-methyl-trans-dodec-2-enoyl-ACP + H+ + NADH → 10-methyl-dodecanoyl-ACP + NAD+  (cytosol)
   Genes: uncultured_Anaerotruncus_sp_ERR1022410.RAST.CDS.252

34. 11-methyl-trans-dodec-2-enoyl-ACPNAD+ oxidoreductase (A-specific), EC 1.3.1.9
   11-methyl-trans-dodec-2-enoyl-ACP + H+ + NADH → 11-methyl-dodecanoyl-ACP + NAD+  (cytosol)
   Genes: uncultured_Anaerotruncus_sp_ERR1022410.RAST.CDS.252

35. 12-methyl-trans-tridec-2-enoyl-ACPNAD+ oxidoreductase (A-specific), EC 1.3.1.9
   12-methyl-trans-tridec-2-enoyl-ACP + H+ + NADH → 12-methyl-tridecanoyl-ACP + NAD+  (cytosol)
   Genes: uncultured_Anaerotruncus_sp_ERR1022410.RAST.CDS.252

36. 14-methyl-trans-pentadec-2-enoyl-ACPNAD+ oxidoreductase (A-specific), EC 1.3.1.9
   14-methyl-trans-pentadec-2-enoyl-ACP + H+ + NADH → 14-methyl-pentadecanoyl-ACP + NAD+  (cytosol)
   Genes: uncultured_Anaerotruncus_sp_ERR1022410.RAST.CDS.252

37. 14-methyl-trans-hexa-dec-2-enoyl-ACPNAD+ oxidoreductase (A-specific), EC 1.3.1.9
   14-methyl-trans-hexa-dec-2-enoyl-ACP + H+ + NADH → 14-methyl-hexa-decanoyl-ACP + NAD+  (cytosol)
   Genes: uncultured_Anaerotruncus_sp_ERR1022410.RAST.CDS.252

38. 15-methyl-trans-hexa-dec-2-enoyl-ACPNAD+ oxidoreductase (A-specific), EC 1.3.1.9
   15-methyl-trans-hexa-dec-2-enoyl-ACP + H+ + NADH → 15-methyl-hexa-decanoyl-ACP + NAD+  (cytosol)
   Genes: uncultured_Anaerotruncus_sp_ERR1022410.RAST.CDS.252

39. enoyl-[acyl-carrier-protein] reductase (NADH) (n-C16:0), EC 1.3.1.9
   H+ + NADH + trans-Hexadec-2-enoyl-[acyl-carrier protein] → NAD+ + Palmitoyl-ACP (n-C16:0ACP)  (cytosol)
   Genes: uncultured_Anaerotruncus_sp_ERR1022410.RAST.CDS.252 or uncultured_Anaerotruncus_sp_ERR1022410.RAST.CDS.7544

40. 3-oxoacyl-[acyl-carrier-protein] synthase (n-C18:0), EC 2.3.1.41
   H+ + Malonyl-[acyl-carrier protein] + Palmitoyl-ACP (n-C16:0ACP) → 3-Oxooctadecanoyl-[acyl-carrier protein] + acyl carrier protein + CO2  (cytosol)
   Genes: uncultured_Anaerotruncus_sp_ERR1022410.RAST.CDS.1515 or (uncultured_Anaerotruncus_sp_ERR1022410.RAST.CDS.4885 or uncultured_Anaerotruncus_sp_ERR1022410.RAST.CDS.1509 or uncultured_Anaerotruncus_sp_ERR1022410.RAST.CDS.1507 or uncultured_Anaerotruncus_sp_ERR1022410.RAST.CDS.5118)

41. 3-oxoacyl-[acyl-carrier-protein] reductase (n-C18:0), EC 1.1.1.100
   3-Oxooctadecanoyl-[acyl-carrier protein] + H+ + NADPH ⇌ (R)-3-Hydroxyoctadecanoyl-[acyl-carrier protein] + NADP+  (cytosol)
   Genes: (uncultured_Anaerotruncus_sp_ERR1022410.RAST.CDS.5759 or uncultured_Anaerotruncus_sp_ERR1022410.RAST.CDS.5117 or uncultured_Anaerotruncus_sp_ERR1022410.RAST.CDS.312) or uncultured_Anaerotruncus_sp_ERR1022410.RAST.CDS.653

42. 3-hydroxyacyl-[acyl-carrier-protein] dehydratase (n-C18:0), EC 4.2.1.59
   (R)-3-Hydroxyoctadecanoyl-[acyl-carrier protein] → H2O + trans-octadec-2-enoyl-[acyl-carrier protein]  (cytosol)
   Genes: uncultured_Anaerotruncus_sp_ERR1022410.RAST.CDS.2676 or uncultured_Anaerotruncus_sp_ERR1022410.RAST.CDS.5120 or uncultured_Anaerotruncus_sp_ERR1022410.RAST.CDS.5179

43. enoyl-[acyl-carrier-protein] reductase (NADH) (n-C18:0), EC 1.3.1.9
   H+ + NADH + trans-octadec-2-enoyl-[acyl-carrier protein] → NAD+ + Octadecanoyl-ACP (n-C18:0ACP)  (cytosol)
   Genes: uncultured_Anaerotruncus_sp_ERR1022410.RAST.CDS.252

44. 4-methyl-trans-pent-2-enoyl-ACPNAD+ oxidoreductase (A-specific), EC 1.3.1.9
   4-methyl-trans-pent-2-enoyl-ACP + H+ + NADH → 4-methyl-pentanoyl-ACP + NAD+  (cytosol)
   Genes: uncultured_Anaerotruncus_sp_ERR1022410.RAST.CDS.252

45. 4-methyl-trans-hex-2-enoyl-ACPNAD+ oxidoreductase (A-specific), EC 1.3.1.9
   4-methyl-trans-hex-2-enoyl-ACP + H+ + NADH → 4-methyl-hexanoyl-ACP + NAD+  (cytosol)
   Genes: uncultured_Anaerotruncus_sp_ERR1022410.RAST.CDS.252

46. 5-methyl-trans-hex-2-enoyl-ACPNAD+ oxidoreductase (A-specific), EC 1.3.1.9
   5-methyl-trans-hex-2-enoyl-ACP + H+ + NADH → 5-methyl-hexanoyl-ACP + NAD+  (cytosol)
   Genes: uncultured_Anaerotruncus_sp_ERR1022410.RAST.CDS.252

47. 6-methyl-trans-hept-2-enoyl-ACPNAD+ oxidoreductase (A-specific), EC 1.3.1.9
   6-methyl-trans-hept-2-enoyl-ACP + H+ + NADH → 6-methyl-heptanoyl-ACP + NAD+  (cytosol)
   Genes: uncultured_Anaerotruncus_sp_ERR1022410.RAST.CDS.252

48. 8-methyl-trans-dec-2-enoyl-ACPNAD+ oxidoreductase (A-specific), EC 1.3.1.9
   8-methyl-trans-dec-2-enoyl-ACP + H+ + NADH → 8-methyl-decanoyl-ACP + NAD+  (cytosol)
   Genes: uncultured_Anaerotruncus_sp_ERR1022410.RAST.CDS.252

49. 8-methyl-trans-non-2-enoyl-ACPNAD+ oxidoreductase (A-specific), EC 1.3.1.9
   8-methyl-trans-non-2-enoyl-ACP + H+ + NADH → 8-methyl-nonanoyl-ACP + NAD+  (cytosol)
   Genes: uncultured_Anaerotruncus_sp_ERR1022410.RAST.CDS.252

50. Fatty-Acid- Coenzyme A Ligase (Tetradecanoate), EC 6.2.1.3
   ATP + CoA + tetradecanoate (n-C14:0) → AMP + Diphosphate + Tetradecanoyl-CoA (n-C14:0CoA)  (cytosol)
   Genes: uncultured_Anaerotruncus_sp_ERR1022410.RAST.CDS.409 or uncultured_Anaerotruncus_sp_ERR1022410.RAST.CDS.2867 or uncultured_Anaerotruncus_sp_ERR1022410.RAST.CDS.5490 or uncultured_Anaerotruncus_sp_ERR1022410.RAST.CDS.5841 or uncultured_Anaerotruncus_sp_ERR1022410.RAST.CDS.5680 or uncultured_Anaerotruncus_sp_ERR1022410.RAST.CDS.6266

51. acyl-CoA dehydrogenase (tetradecanoyl-CoA), EC 1.3.3.6, 1.3.8.7, 1.3.8.8
   FAD + Tetradecanoyl-CoA (n-C14:0CoA) ⇌ FADH2 + trans-Tetradec-2-enoyl-CoA  (cytosol)
   Genes: uncultured_Anaerotruncus_sp_ERR1022410.RAST.CDS.3776

52. C160 Fatty Acid Activation, EC 6.2.1.3
   ATP + CoA + Hexadecanoate (n-C16:0) → AMP + Palmitoyl-CoA (n-C16:0CoA) + Diphosphate  (cytosol)
   Genes: uncultured_Anaerotruncus_sp_ERR1022410.RAST.CDS.5841 or uncultured_Anaerotruncus_sp_ERR1022410.RAST.CDS.5680 or uncultured_Anaerotruncus_sp_ERR1022410.RAST.CDS.6266 or uncultured_Anaerotruncus_sp_ERR1022410.RAST.CDS.409 or uncultured_Anaerotruncus_sp_ERR1022410.RAST.CDS.5490 or uncultured_Anaerotruncus_sp_ERR1022410.RAST.CDS.2867

53. acyl-CoA dehydrogenase (hexadecanoyl-CoA), EC 1.3.3.6, 1.3.8.7, 1.3.8.8
   FAD + Palmitoyl-CoA (n-C16:0CoA) ⇌ FADH2 + trans-Hexadec-2-enoyl-CoA  (cytosol)
   Genes: uncultured_Anaerotruncus_sp_ERR1022410.RAST.CDS.3776

54. Fatty-Acid- Coenzyme A Ligase (Hexadecenoate)
   ATP + CoA + Hexadecenoate (n-C16:1) ⇌ AMP + Hexadecenoyl-CoA (n-C16:1CoA) + Diphosphate  (cytosol)
   Genes: uncultured_Anaerotruncus_sp_ERR1022410.RAST.CDS.5841 or uncultured_Anaerotruncus_sp_ERR1022410.RAST.CDS.5680 or uncultured_Anaerotruncus_sp_ERR1022410.RAST.CDS.6266 or uncultured_Anaerotruncus_sp_ERR1022410.RAST.CDS.409 or uncultured_Anaerotruncus_sp_ERR1022410.RAST.CDS.2867 or uncultured_Anaerotruncus_sp_ERR1022410.RAST.CDS.5490

55. C180 Fatty Acid Activation, EC 6.2.1.3
   ATP + CoA + octadecanoate (n-C18:0) → AMP + Diphosphate + Stearoyl-CoA (n-C18:0CoA)  (cytosol)
   Genes: uncultured_Anaerotruncus_sp_ERR1022410.RAST.CDS.2867 or uncultured_Anaerotruncus_sp_ERR1022410.RAST.CDS.5490 or uncultured_Anaerotruncus_sp_ERR1022410.RAST.CDS.409 or uncultured_Anaerotruncus_sp_ERR1022410.RAST.CDS.6266 or uncultured_Anaerotruncus_sp_ERR1022410.RAST.CDS.5841 or uncultured_Anaerotruncus_sp_ERR1022410.RAST.CDS.5680

56. C181 Fatty Acid Activation, EC 6.2.1.3
   ATP + CoA + octadecenoate (n-C18:1) → AMP + Octadecenoyl-CoA (n-C18:1CoA) + Diphosphate  (cytosol)
   Genes: uncultured_Anaerotruncus_sp_ERR1022410.RAST.CDS.409 or uncultured_Anaerotruncus_sp_ERR1022410.RAST.CDS.5490 or uncultured_Anaerotruncus_sp_ERR1022410.RAST.CDS.2867 or uncultured_Anaerotruncus_sp_ERR1022410.RAST.CDS.5841 or uncultured_Anaerotruncus_sp_ERR1022410.RAST.CDS.5680 or uncultured_Anaerotruncus_sp_ERR1022410.RAST.CDS.6266

57. fatty-acid--CoA ligase (ANTEISO15), EC 6.2.1.3
   ATP + CoA + Fatty acid (Anteiso-C15:0) ⇌ fa4coa,Anteiso-C15:0 CoA Anteisopentadecanoyl-CoA + AMP + Diphosphate  (cytosol)
   Genes: uncultured_Anaerotruncus_sp_ERR1022410.RAST.CDS.6266 or uncultured_Anaerotruncus_sp_ERR1022410.RAST.CDS.5680 or uncultured_Anaerotruncus_sp_ERR1022410.RAST.CDS.5841 or uncultured_Anaerotruncus_sp_ERR1022410.RAST.CDS.5490 or uncultured_Anaerotruncus_sp_ERR1022410.RAST.CDS.2867 or uncultured_Anaerotruncus_sp_ERR1022410.RAST.CDS.409

58. fatty-acid--CoA ligase (ANTEISO17), EC 6.2.1.3
   ATP + CoA + Fatty acid (Anteiso-C17:0) ⇌ fa12coa,Anteiso-C17:0 CoA Anteisoheptadecanoyl-CoA + AMP + Diphosphate  (cytosol)
   Genes: uncultured_Anaerotruncus_sp_ERR1022410.RAST.CDS.409 or uncultured_Anaerotruncus_sp_ERR1022410.RAST.CDS.5490 or uncultured_Anaerotruncus_sp_ERR1022410.RAST.CDS.2867 or uncultured_Anaerotruncus_sp_ERR1022410.RAST.CDS.5680 or uncultured_Anaerotruncus_sp_ERR1022410.RAST.CDS.5841 or uncultured_Anaerotruncus_sp_ERR1022410.RAST.CDS.6266

59. fatty-acid--CoA ligase (ISO14), EC 6.2.1.3
   ATP + CoA + Fatty acid (Iso-C14:0) ⇌ AMP + fa1coa,Iso-C14:0 CoA Isotetradecanoyl-CoA + Diphosphate  (cytosol)
   Genes: uncultured_Anaerotruncus_sp_ERR1022410.RAST.CDS.2867 or uncultured_Anaerotruncus_sp_ERR1022410.RAST.CDS.5490 or uncultured_Anaerotruncus_sp_ERR1022410.RAST.CDS.409 or uncultured_Anaerotruncus_sp_ERR1022410.RAST.CDS.6266 or uncultured_Anaerotruncus_sp_ERR1022410.RAST.CDS.5841 or uncultured_Anaerotruncus_sp_ERR1022410.RAST.CDS.5680

60. fatty-acid--CoA ligase (ISO15), EC 6.2.1.3
   ATP + CoA + Fatty acid (Iso-C15:0) ⇌ AMP + fa3coa,Iso-C15:0 CoA Isopentadecanoyl-CoA + Diphosphate  (cytosol)
   Genes: uncultured_Anaerotruncus_sp_ERR1022410.RAST.CDS.409 or uncultured_Anaerotruncus_sp_ERR1022410.RAST.CDS.2867 or uncultured_Anaerotruncus_sp_ERR1022410.RAST.CDS.5490 or uncultured_Anaerotruncus_sp_ERR1022410.RAST.CDS.5841 or uncultured_Anaerotruncus_sp_ERR1022410.RAST.CDS.5680 or uncultured_Anaerotruncus_sp_ERR1022410.RAST.CDS.6266

61. fatty-acid--CoA ligase (ISO16), EC 6.2.1.3
   ATP + CoA + Fatty acid (iso-C16:0) ⇌ AMP + fa6coa,Iso-C16:0 CoA Isohexadecanoyl-CoA + Diphosphate  (cytosol)
   Genes: uncultured_Anaerotruncus_sp_ERR1022410.RAST.CDS.2867 or uncultured_Anaerotruncus_sp_ERR1022410.RAST.CDS.5490 or uncultured_Anaerotruncus_sp_ERR1022410.RAST.CDS.409 or uncultured_Anaerotruncus_sp_ERR1022410.RAST.CDS.6266 or uncultured_Anaerotruncus_sp_ERR1022410.RAST.CDS.5841 or uncultured_Anaerotruncus_sp_ERR1022410.RAST.CDS.5680

62. fatty-acid--CoA ligase (ISO17), EC 6.2.1.3
   ATP + CoA + Fatty acid (Iso-C17:0) ⇌ AMP + fa11coa, Iso-C17:0 CoA Isoheptadecanoyl-CoA + Diphosphate  (cytosol)
   Genes: uncultured_Anaerotruncus_sp_ERR1022410.RAST.CDS.409 or uncultured_Anaerotruncus_sp_ERR1022410.RAST.CDS.5490 or uncultured_Anaerotruncus_sp_ERR1022410.RAST.CDS.2867 or uncultured_Anaerotruncus_sp_ERR1022410.RAST.CDS.5841 or uncultured_Anaerotruncus_sp_ERR1022410.RAST.CDS.5680 or uncultured_Anaerotruncus_sp_ERR1022410.RAST.CDS.6266

63. beta-ketoacyl-ACP synthase, EC 2.3.1.41
   Acetyl-ACP + H+ + Malonyl-[acyl-carrier protein] → acyl carrier protein + Acetoacetyl-ACP + CO2  (cytosol)
   Genes: uncultured_Anaerotruncus_sp_ERR1022410.RAST.CDS.1515 or (uncultured_Anaerotruncus_sp_ERR1022410.RAST.CDS.1507 or uncultured_Anaerotruncus_sp_ERR1022410.RAST.CDS.1509 or uncultured_Anaerotruncus_sp_ERR1022410.RAST.CDS.5118 or uncultured_Anaerotruncus_sp_ERR1022410.RAST.CDS.4885)

64. 3-oxoacyl-[acyl-carrier-protein] reductase (n-C4:0), EC 1.1.1.100
   Acetoacetyl-ACP + H+ + NADPH ⇌ (3R)-3-Hydroxyacyl-[acyl-carrier protein] + NADP+  (cytosol)
   Genes: uncultured_Anaerotruncus_sp_ERR1022410.RAST.CDS.5759 or uncultured_Anaerotruncus_sp_ERR1022410.RAST.CDS.5117 or uncultured_Anaerotruncus_sp_ERR1022410.RAST.CDS.312

65. 3-hydroxyacyl-[acyl-carrier-protein] dehydratase (n-C4:0), EC 4.2.1.59
   (3R)-3-Hydroxyacyl-[acyl-carrier protein] → But-2-enoyl-[acyl-carrier protein] + H2O  (cytosol)
   Genes: uncultured_Anaerotruncus_sp_ERR1022410.RAST.CDS.2676 or uncultured_Anaerotruncus_sp_ERR1022410.RAST.CDS.5120 or uncultured_Anaerotruncus_sp_ERR1022410.RAST.CDS.5179

66. enoyl-[acyl-carrier-protein] reductase (NADH) (n-C4:0), EC 1.3.1.9
   But-2-enoyl-[acyl-carrier protein] + H+ + NADH → Butyryl-ACP (n-C4:0ACP) + NAD+  (cytosol)
   Genes: uncultured_Anaerotruncus_sp_ERR1022410.RAST.CDS.252 or uncultured_Anaerotruncus_sp_ERR1022410.RAST.CDS.7544

67. 3-oxoacyl-[acyl-carrier-protein] synthase (n-C6:0), EC 2.3.1.41
   Butyryl-ACP (n-C4:0ACP) + H+ + Malonyl-[acyl-carrier protein] → 3-Oxohexanoyl-[acyl-carrier protein] + acyl carrier protein + CO2  (cytosol)
   Genes: uncultured_Anaerotruncus_sp_ERR1022410.RAST.CDS.1515 or (uncultured_Anaerotruncus_sp_ERR1022410.RAST.CDS.5118 or uncultured_Anaerotruncus_sp_ERR1022410.RAST.CDS.1507 or uncultured_Anaerotruncus_sp_ERR1022410.RAST.CDS.1509 or uncultured_Anaerotruncus_sp_ERR1022410.RAST.CDS.4885)

68. 3-oxoacyl-[acyl-carrier-protein] reductase (n-C6:0), EC 1.1.1.100
   3-Oxohexanoyl-[acyl-carrier protein] + H+ + NADPH ⇌ (R)-3-Hydroxyhexanoyl-[acyl-carrier protein] + NADP+  (cytosol)
   Genes: uncultured_Anaerotruncus_sp_ERR1022410.RAST.CDS.5759 or uncultured_Anaerotruncus_sp_ERR1022410.RAST.CDS.5117 or uncultured_Anaerotruncus_sp_ERR1022410.RAST.CDS.312

69. 3-hydroxyacyl-[acyl-carrier-protein] dehydratase (n-C6:0), EC 4.2.1.59
   (R)-3-Hydroxyhexanoyl-[acyl-carrier protein] → H2O + trans-Hex-2-enoyl-[acyl-carrier protein]  (cytosol)
   Genes: uncultured_Anaerotruncus_sp_ERR1022410.RAST.CDS.5179 or uncultured_Anaerotruncus_sp_ERR1022410.RAST.CDS.5120 or uncultured_Anaerotruncus_sp_ERR1022410.RAST.CDS.2676

70. enoyl-[acyl-carrier-protein] reductase (NADH) (n-C6:0), EC 1.3.1.9
   H+ + NADH + trans-Hex-2-enoyl-[acyl-carrier protein] → Hexanoyl-ACP (n-C6:0ACP) + NAD+  (cytosol)
   Genes: uncultured_Anaerotruncus_sp_ERR1022410.RAST.CDS.252 or uncultured_Anaerotruncus_sp_ERR1022410.RAST.CDS.7544

71. 3-oxoacyl-[acyl-carrier-protein] synthase (n-C8:0), EC 2.3.1.41
   H+ + Hexanoyl-ACP (n-C6:0ACP) + Malonyl-[acyl-carrier protein] → 3-Oxooctanoyl-[acyl-carrier protein] + acyl carrier protein + CO2  (cytosol)
   Genes: uncultured_Anaerotruncus_sp_ERR1022410.RAST.CDS.1515 or (uncultured_Anaerotruncus_sp_ERR1022410.RAST.CDS.4885 or uncultured_Anaerotruncus_sp_ERR1022410.RAST.CDS.5118 or uncultured_Anaerotruncus_sp_ERR1022410.RAST.CDS.1507 or uncultured_Anaerotruncus_sp_ERR1022410.RAST.CDS.1509)

72. 3-oxoacyl-[acyl-carrier-protein] reductase (n-C8:0), EC 1.1.1.100
   3-Oxooctanoyl-[acyl-carrier protein] + H+ + NADPH ⇌ (R)-3-Hydroxyoctanoyl-[acyl-carrier protein] + NADP+  (cytosol)
   Genes: uncultured_Anaerotruncus_sp_ERR1022410.RAST.CDS.5117 or uncultured_Anaerotruncus_sp_ERR1022410.RAST.CDS.312 or uncultured_Anaerotruncus_sp_ERR1022410.RAST.CDS.5759

73. 3-hydroxyacyl-[acyl-carrier-protein] dehydratase (n-C8:0), EC 4.2.1.59
   (R)-3-Hydroxyoctanoyl-[acyl-carrier protein] → H2O + trans-Oct-2-enoyl-[acyl-carrier protein]  (cytosol)
   Genes: uncultured_Anaerotruncus_sp_ERR1022410.RAST.CDS.5120 or uncultured_Anaerotruncus_sp_ERR1022410.RAST.CDS.5179 or uncultured_Anaerotruncus_sp_ERR1022410.RAST.CDS.2676

74. enoyl-[acyl-carrier-protein] reductase (NADH) (n-C8:0), EC 1.3.1.9
   H+ + NADH + trans-Oct-2-enoyl-[acyl-carrier protein] → NAD+ + Octanoyl-ACP (n-C8:0ACP)  (cytosol)
   Genes: uncultured_Anaerotruncus_sp_ERR1022410.RAST.CDS.252 or uncultured_Anaerotruncus_sp_ERR1022410.RAST.CDS.7544

75. 3-oxoacyl-[acyl-carrier-protein] synthase (n-C10:0), EC 2.3.1.41
   H+ + Malonyl-[acyl-carrier protein] + Octanoyl-ACP (n-C8:0ACP) → 3-Oxodecanoyl-[acyl-carrier protein] + acyl carrier protein + CO2  (cytosol)
   Genes: uncultured_Anaerotruncus_sp_ERR1022410.RAST.CDS.1515 or (uncultured_Anaerotruncus_sp_ERR1022410.RAST.CDS.5118 or uncultured_Anaerotruncus_sp_ERR1022410.RAST.CDS.1509 or uncultured_Anaerotruncus_sp_ERR1022410.RAST.CDS.1507 or uncultured_Anaerotruncus_sp_ERR1022410.RAST.CDS.4885)

76. 3-oxoacyl-[acyl-carrier-protein] reductase (n-C10:0), EC 1.1.1.100
   3-Oxodecanoyl-[acyl-carrier protein] + H+ + NADPH ⇌ (R)-3-Hydroxydecanoyl-[acyl-carrier protein] + NADP+  (cytosol)
   Genes: uncultured_Anaerotruncus_sp_ERR1022410.RAST.CDS.5759 or uncultured_Anaerotruncus_sp_ERR1022410.RAST.CDS.312 or uncultured_Anaerotruncus_sp_ERR1022410.RAST.CDS.5117